Organism: Arabidopsis thaliana
Source: MapMan bin assignment (PLAZA 5.0)

Genes assigned to this bin (1):
- AT3G09040 (Pentatricopeptide repeat (PPR) superfamily protein)

MapMan bin: RNA processing > organelle machinery > RNA modification > C-to-U RNA editing > PPR-type RNA editing factor activities > RNA editing factor (MEF12)
Identifier: 16.11.3.3.4.10
Parent bin: RNA processing > organelle machinery > RNA modification > C-to-U RNA editing > PPR-type RNA editing factor activities
